Lipoprotein biosynthesis (diacylglyceryl transfer) in Liquorilactobacillus aquaticus DSM 21051

Class: Protein modification. Proteins placed by automatic annotation (unreviewed entries).

Member: phosphatidylglycerol--prolipoprotein diacylglyceryl transferase (EC 2.5.1.145). Genes: lgt (FC19_GL001341, A0A0R2D652)
  L-cysteinyl-[prolipoprotein] + a 1,2-diacyl-sn-glycero-3-phospho-(1'-sn-glycerol) = an S-1,2-diacyl-sn-glyceryl-L-cysteinyl-[prolipoprotein] + sn-glycerol 1-phosphate + H(+) [RHEA:56712]
